Organism: Grosmannia clavigera kw1407. Proteins placed by automatic annotation (unreviewed entries).

Sub-pathway: L-homocysteine from S-adenosyl-L-homocysteine
Step 1 of 1: adenosylhomocysteinase (EC 3.13.2.1). Genes: CMQ_2344 (F0XJF2)
  S-adenosyl-L-homocysteine + H2O = L-homocysteine + adenosine [RHEA:21708]

Pathway: L-homocysteine biosynthesis (amino-acid biosynthesis) in Grosmannia clavigera kw1407.
